Protein homeostasis > autophagy > nucleation complexes > auxiliary ATG6-stability component TRAF1
Zostera marina, MapMan bin assignment (PLAZA 5.0)

Identifier: 19.3.2.3
Parent bin: Protein homeostasis > autophagy > nucleation complexes

Genes assigned to this bin (2):
- Zosma06g24000
- Zosma06g23740
